Pathway: O-Antigen repeat unit biosynthesis - Streptomyces aquilus
KEGG pathway saqu00542
Organism: Streptomyces aquilus (Prokaryotes > Bacteria > Actinomycetota > Streptomyces)
Genes are placed on KEGG's reference pathway by orthology. The organism may not use every step.
Class: Metabolism > Glycan biosynthesis and metabolism

Genes:
EJC51_26210: undecaprenyl\/decaprenyl-phosphate alpha-N-acetylglucosaminyl 1-phosphate transferase [K02851; EC 2.7.8.33, 2.7.8.35]
EJC51_32835: undecaprenyl\/decaprenyl-phosphate alpha-N-acetylglucosaminyl 1-phosphate transferase [K02851; EC 2.7.8.33, 2.7.8.35]
